Signaling by NOTCH1

Organism: Mus musculus
Source: Reactome R-MMU-1980143; GO: Notch signaling pathway (GO:0007219)

Inferred computationally, by protein orthology, from the curated human pathway; names of forms and residue numbers follow that pathway's proteins.

References, PMID: 15652348, 8649374, 14980219, 15107403, 11740940, 15824097, 10713164, 9315665, 11226752, 15574878, 18374649, 8687460, 10882063, 9620803, 20972443, 17028573, 8001118, 9244301, 11044625, 12050117, 9819428, 19524514, 19726682, 15546612, 12354787, 11006133, 9694793, 18094723, 18237417, 8313469, 18043734, 16530044, 20418862, 11461910, 15965470, 19567869, 9590294, 18077452, 17114293, 7566092, 16256737, 14567914, 18296446, 12530964, 12391150, 16284625, 10206645, 11585921, 9462510, 17003037, 10964718, 10879540, 18628966

Parent pathway: Signaling by NOTCH
Contains the pathways:
- Activated NOTCH1 Transmits Signal to the Nucleus
- NOTCH1 Intracellular Domain Regulates Transcription

Genes (sub-pathways included) (20): Crebbp, Dtx1, Dtx2, Dtx4, Ep300, Itch, Jag2, Kat2a, Kat2b, Maml1, Maml2, Maml3, Mamld1, Notch1, Rbpj, Rps27a, Snw1, Uba52, Ubb, Ubc